# Lysine biosynthesis - Scheffersomyces stipitis
KEGG pathway pic00300
Organism: Scheffersomyces stipitis (Eukaryotes > Fungi > Ascomycetes > Pichiomycetes)
Genes are placed on KEGG's reference pathway by orthology. The organism may not use every step.
Class: Metabolism > Amino acid metabolism

Lysine biosynthesis, AAA pathway, 2-oxoglutarate => 2-aminoadipate => lysine (module M00030, complete in this genome):
Step 1: 2-Oxoglutarate + Acetyl-CoA => (R)-2-Hydroxybutane-1,2,4-tricarboxylate. Acetyl-CoA + H2O + 2-Oxoglutarate <=> (R)-2-Hydroxybutane-1,2,4-tricarboxylate + CoA (R00271, EC 2.3.3.14). Catalysed by homocitrate synthase: LYS21 (PICST_28701), LYS22 (PICST_89386).
Step 2: (R)-2-Hydroxybutane-1,2,4-tricarboxylate <=> (Z)-But-1-ene-1,2,4-tricarboxylate. (R)-2-Hydroxybutane-1,2,4-tricarboxylate <=> (Z)-But-1-ene-1,2,4-tricarboxylate + H2O (R03444, EC 4.2.1.-). Catalysed by homoaconitase: ACO2 (PICST_90724).
Step 3: (Z)-But-1-ene-1,2,4-tricarboxylate <=> Homoisocitrate. Homoisocitrate <=> (Z)-But-1-ene-1,2,4-tricarboxylate + H2O (R04371, EC 4.2.1.36). Catalysed by homoaconitate hydratase: LYS4 (PICST_88705).
Step 4: Homoisocitrate <=> 2-Oxoadipate. Homoisocitrate + NAD+ <=> 2-Oxoadipate + CO2 + NADH + H+ (R01934, EC 1.1.1.87). Catalysed by homoisocitrate dehydrogenase: LYS12 (PICST_50442).
Step 5: 2-Oxoadipate <=> L-2-Aminoadipate. L-2-Aminoadipate + 2-Oxoglutarate <=> 2-Oxoadipate + L-Glutamate (R01939, EC 2.6.1.39). Catalysed by aromatic amino acid aminotransferase I / 2-aminoadipate transaminase: ARO8 (PICST_66767).
Step 6: L-2-Aminoadipate => L-2-Aminoadipate adenylate. L-2-Aminoadipate + ATP <=> L-2-Aminoadipate adenylate + Diphosphate (R03098, EC 1.2.1.95). Catalysed by L-2-aminoadipate reductase: LYS2 (PICST_68020).
Step 7: L-2-Aminoadipate adenylate => alpha-Aminoadipoyl-S-acyl enzyme. L-2-Aminoadipate adenylate + Holo-Lys2 <=> alpha-Aminoadipoyl-S-acyl enzyme + AMP (R04863, EC 1.2.1.95). Catalysed by L-2-aminoadipate reductase: LYS2.
Step 8: alpha-Aminoadipoyl-S-acyl enzyme => L-2-Aminoadipate 6-semialdehyde. alpha-Aminoadipoyl-S-acyl enzyme + NADPH + H+ <=> L-2-Aminoadipate 6-semialdehyde + Holo-Lys2 + NADP+ (R04390, EC 1.2.1.95). Catalysed by L-2-aminoadipate reductase: LYS2.
Step 9: L-2-Aminoadipate 6-semialdehyde <=> N6-(L-1,3-Dicarboxypropyl)-L-lysine. N6-(L-1,3-Dicarboxypropyl)-L-lysine + NADP+ + H2O <=> L-Glutamate + L-2-Aminoadipate 6-semialdehyde + NADPH + H+ (R02315, EC 1.5.1.10). Catalysed by saccharopine dehydrogenase (NADP+, L-glutamate forming): LYS9 (PICST_70210).
Step 10: N6-(L-1,3-Dicarboxypropyl)-L-lysine <=> L-Lysine. N6-(L-1,3-Dicarboxypropyl)-L-lysine + NAD+ + H2O <=> L-Lysine + 2-Oxoglutarate + NADH + H+ (R00715, EC 1.5.1.7). Catalysed by saccharopine dehydrogenase (NAD+, L-lysine forming): LYS1 (PICST_86170).

Further reactions:
* L-Aspartate => 4-Phospho-L-aspartate. ATP + L-Aspartate <=> ADP + 4-Phospho-L-aspartate (R00480, EC 2.7.2.4). Catalysed by aspartate kinase: HOM3 (PICST_69242).
* 4-Phospho-L-aspartate => L-Aspartate 4-semialdehyde. L-Aspartate 4-semialdehyde + Orthophosphate + NADP+ <=> 4-Phospho-L-aspartate + NADPH + H+ (R02291, EC 1.2.1.11). Catalysed by aspartate-semialdehyde dehydrogenase: HOM2 (PICST_89195).
* L-Homoserine <=> L-Aspartate 4-semialdehyde. L-Homoserine + NAD+ <=> L-Aspartate 4-semialdehyde + NADH + H+ (R01773, EC 1.1.1.3). Catalysed by homoserine dehydrogenase: HOM6 (PICST_57619).
* L-Homoserine <=> L-Aspartate 4-semialdehyde. L-Homoserine + NADP+ <=> L-Aspartate 4-semialdehyde + NADPH + H+ (R01775, EC 1.1.1.3). Catalysed by homoserine dehydrogenase: HOM6.

Modules complete in this genome:
* Lysine biosynthesis, AAA pathway, 2-oxoglutarate => 2-aminoadipate => lysine (M00030)
* Lysine biosynthesis, 2-oxoglutarate => 2-oxoadipate (M00433)
